Aromatic amino acid biosynthesis in Chlorobium limicola

Genome GCF_000020465.1 (Chlorobiota); 18 of 23 orthologous groups present.

- AroG1, 3-deoxy-D-arabino-heptulosonate 7-phosphate (DAHP) synthase (COG0722; EC 2.5.1.54): CLIM_RS04865 (WP_012465923.1, 353 aa)
- AroB, 3-dehydroquinate synthetase (COG0337; EC 4.2.3.4): CLIM_RS04755 (WP_012465900.1, 366 aa), CLIM_RS09480 (WP_150081661.1, 359 aa)
- AroQ, 3-dehydroquinate dehydratase (COG0757; EC 4.2.1.10): CLIM_RS05585 (WP_012466065.1, 153 aa)
- AroE, Shikimate 5-dehydrogenase (COG0169; EC 1.1.1.25): CLIM_RS09055 (WP_012466709.1, 295 aa)
- AroK, Shikimate kinase (COG0703; EC 2.7.1.71): CLIM_RS04760 (WP_012465901.1, 199 aa)
- AroA, 5-enolpyruvylshikimate-3-phosphate synthase (COG0128; EC 2.5.1.19): CLIM_RS10675 (WP_012467016.1, 434 aa)
- AroC, Chorismate synthase (COG0082; EC 4.2.3.5): CLIM_RS04435 (WP_012465839.1, 397 aa)
- PheA, Chorismate mutase (COG1605; EC 5.4.99.5): CLIM_RS12600 (WP_012467395.1, 107 aa)
- PheA2, Prephenate dehydratase (COG0077; EC 4.2.1.51): CLIM_RS02420 (WP_012465448.1, 279 aa)
- TyrA, Prephenate dehydrogenase (COG0287; EC 1.3.1.12): CLIM_RS12075 (WP_012467294.1, 289 aa)
- TrpE, Anthranilate/para-aminobenzoate synthases component I (COG0147): CLIM_RS08440 (WP_012466589.1, 496 aa), CLIM_RS10025 (WP_223294083.1, 618 aa)
- PabA, Anthranilate/para-aminobenzoate synthase component II (glutamine amidotransferase) (COG0512): CLIM_RS02030 (WP_012465368.1, 188 aa)
- TrpD, Anthranilate phosphoribosyltransferase glycosyltransferase domain (COG0547; EC 2.4.2.18): CLIM_RS03210 (WP_012465599.1, 351 aa), CLIM_RS05560 (WP_012466060.1, 360 aa)
- TrpF, Phosphoribosylanthranilate isomerase (COG0135; EC 5.3.1.24): CLIM_RS08285 (WP_041465983.1, 215 aa)
- TrpC, Indole-3-glycerol phosphate synthase (COG0134; EC 4.1.1.48): CLIM_RS02390 (WP_012465442.1, 258 aa)
- TrpA, Tryptophan synthase alpha chain (COG0159; EC 4.2.1.20): CLIM_RS02560 (WP_012465475.1, 267 aa)
- TrpB, Tryptophan synthase beta chain (COG0133; EC 4.2.1.20): CLIM_RS02510 (WP_012465465.1, 399 aa)
- TrpB2, Predicted alternative tryptophan synthase beta-subunit (paralog of TrpB) (COG1350; EC 4.2.1.20): CLIM_RS01340 (WP_012465232.1, 457 aa)
Not found in this genome: AroGA (COG2876), AroG2 (COG3200), AroD (COG0710), AroK2 (COG1685), AroH (COG4401)
